Riboflavin biosynthesis in Roseovarius atlanticus

Class: Cofactor biosynthesis. Proteins placed by automatic annotation (unreviewed entries).

Sub-pathway: 2-hydroxy-3-oxobutyl phosphate from D-ribulose 5-phosphate
Step 1 of 1: 3,4-dihydroxy-2-butanone-4-phosphate synthase (EC 4.1.99.12). Genes: ribB (XM53_09785, A0A0T5NVA0)
  D-ribulose 5-phosphate = (2S)-2-hydroxy-3-oxobutyl phosphate + formate + H(+) [RHEA:18457]

Sub-pathway: 5-amino-6-(D-ribitylamino)uracil from GTP
Step 1 of 4: GTP cyclohydrolase II (EC 3.5.4.25). Genes: ribA (XM53_12345, A0A0T5NU01), ribA (XM53_02870, A0A0T5P0M2)
  GTP + 4 H2O = 2,5-diamino-6-hydroxy-4-(5-phosphoribosylamino)-pyrimidine + formate + 2 phosphate + 3 H(+) [RHEA:23704]
Step 2 of 4: diaminohydroxyphosphoribosylaminopyrimidine deaminase (EC 3.5.4.26); 5-amino-6-(5-phosphoribosylamino)uracil reductase (EC 1.1.1.193). Genes: XM53_15070 (A0A0T5NS82)
  2,5-diamino-6-hydroxy-4-(5-phosphoribosylamino)-pyrimidine + H2O + H(+) = 5-amino-6-(5-phospho-D-ribosylamino)uracil + NH4(+) [RHEA:21868]
  5-amino-6-(5-phospho-D-ribitylamino)uracil + NADP(+) = 5-amino-6-(5-phospho-D-ribosylamino)uracil + NADPH + H(+) [RHEA:17845]

Sub-pathway: riboflavin from 2-hydroxy-3-oxobutyl phosphate and 5-amino-6-(D-ribitylamino)uracil
Step 1 of 2: 6,7-dimethyl-8-ribityllumazine synthase (EC 2.5.1.78). Genes: ribH (XM53_09780, A0A0T5NVK1)
  (2S)-2-hydroxy-3-oxobutyl phosphate + 5-amino-6-(D-ribitylamino)uracil = 6,7-dimethyl-8-(1-D-ribityl)lumazine + phosphate + 2 H2O + H(+) [RHEA:26152]
